# Ribosome - Microbacterium paludicola
KEGG pathway mpal03010
Organism: Microbacterium paludicola (Prokaryotes > Bacteria > Actinomycetota > Microbacterium)
Derived from the reference map by orthology, which does not show that the pathway is active here.
Class: Genetic Information Processing > Translation

Genes:
* BO218_05105: 30S ribosomal protein S1 [K02945]
* BO218_03475: 30S ribosomal protein S2 [K02967]
* BO218_13105: 30S ribosomal protein S3 [K02982]
* BO218_04360: 30S ribosomal protein S4 [K02986]
* BO218_13155: 30S ribosomal protein S5 [K02988]
* BO218_11400: 30S ribosomal protein S6 [K02990]
* BO218_13045: 30S ribosomal protein S7 [K02992]
* BO218_13140: 30S ribosomal protein S8 [K02994]
* BO218_13805: 30S ribosomal protein S9 [K02996]
* BO218_13070: 30S ribosomal protein S10 [K02946]
* BO218_13205: 30S ribosomal protein S11 [K02948]
* BO218_13040: 30S ribosomal protein S12 [K02950]
* BO218_13200: 30S ribosomal protein S13 [K02952]
* BO218_12165: 30S ribosomal protein S14 [K02954]
* BO218_06075: 30S ribosomal protein S15 [K02956]
* BO218_03635: 30S ribosomal protein S16 [K02959]
* BO218_13120: 30S ribosomal protein S17 [K02961]
* BO218_11410: 30S ribosomal protein S18 [K02963]
* BO218_13095: 30S ribosomal protein S19 [K02965]
* BO218_02910: 30S ribosomal protein S20 [K02968]
* BO218_06735: 50S ribosomal protein L1 [K02863]
* BO218_13090: 50S ribosomal protein L2 [K02886]
* BO218_13075: 50S ribosomal protein L3 [K02906]
* BO218_13080: 50S ribosomal protein L4 [K02926]
* BO218_13135: 50S ribosomal protein L5 [K02931]
* BO218_13145: 50S ribosomal protein L6 [K02933]
* BO218_06675: 50S ribosomal protein L7/L12 [K02935]
* BO218_11415: 50S ribosomal protein L9 [K02939]
* BO218_06680: 50S ribosomal protein L10 [K02864]
* BO218_06740: 50S ribosomal protein L11 [K02867]
* BO218_13800: 50S ribosomal protein L13 [K02871]
* BO218_13125: 50S ribosomal protein L14 [K02874]
* BO218_13165: 50S ribosomal protein L15 [K02876]
* BO218_13110: 50S ribosomal protein L16 [K02878]
* BO218_13215: 50S ribosomal protein L17 [K02879]
* BO218_13150: 50S ribosomal protein L18 [K02881]
* BO218_03605: 50S ribosomal protein L19 [K02884]
* BO218_05815: 50S ribosomal protein L20 [K02887]
* BO218_03035: 50S ribosomal protein L21 [K02888]
* BO218_13100: 50S ribosomal protein L22 [K02890]
* BO218_13085: 50S ribosomal protein L23 [K02892]
* BO218_13130: 50S ribosomal protein L24 [K02895]
* BO218_01875: 50S ribosomal protein L25/general stress protein Ctc [K02897]
* BO218_03030: 50S ribosomal protein L27 [K02899]
* BO218_12155: 50S ribosomal protein L28 [K02902]
* BO218_13115: 50S ribosomal protein L29 [K02904]
* BO218_13160: 50S ribosomal protein L30 [K02907]
* BO218_04860: 50S ribosomal protein L31 [K02909]
* BO218_03705: 50S ribosomal protein L32 [K02911]
* BO218_12160: 50S ribosomal protein L33 [K02913]
* BO218_11050: 50S ribosomal protein L34 [K02914]
* BO218_05820: 50S ribosomal protein L35 [K02916]
* BO218_13195: 50S ribosomal protein L36 [K02919]
* BO218_06335: 50S ribosomal protein L36 [K02919]
* BO218_01460: 16S ribosomal RNA [K01977]
* BO218_14040: 16S ribosomal RNA [K01977]
* BO218_14045: 23S ribosomal RNA [K01980]
* BO218_01465: 23S ribosomal RNA [K01980]
* rrf (BO218_01470): 5S ribosomal RNA [K01985]
* rrf (BO218_14050): 5S ribosomal RNA [K01985]
